UMP biosynthesis via salvage pathway in Ramlibacter agri

Class: Pyrimidine metabolism. Proteins placed by automatic annotation (unreviewed entries).

Sub-pathway: UMP from uracil
Step 1 of 1: uracil phosphoribosyltransferase (EC 2.4.2.9). Genes: upp (HHL11_18525, A0A848H8M5)
  UMP + diphosphate = 5-phospho-alpha-D-ribose 1-diphosphate + uracil [RHEA:13017]
